Clusters of the STRING functional association network
Organism: Sulfolobus acidocaldarius DSM 639
Each line gives the genes, then the name.

hdrB, SACI_RS01595, SACI_RS01600, hdrA, SACI_RS01610, SACI_RS01615, SACI_RS01620, SACI_RS01625, SACI_RS01630, hdrC, SACI_RS01640, SACI_RS01645, SACI_RS01650, SACI_RS01660, SACI_RS01665, SACI_RS01670, SACI_RS01675, SACI_RS01680, SACI_RS01685, SACI_RS01690, Saci_0346, SACI_RS07025, SACI_RS07030, SACI_RS07035, SACI_RS07040, SACI_RS12070, SACI_RS07050, SACI_RS08000, trm10, SACI_RS08010, SACI_RS10665 -> Mixed, incl. tRNA wobble position uridine thiolation, and DsrEFH-like
hdrB, SACI_RS01595, SACI_RS01600, hdrA, SACI_RS01610, SACI_RS01615, SACI_RS01620, SACI_RS01625, SACI_RS01630, hdrC, SACI_RS01640, SACI_RS01645, SACI_RS01650, SACI_RS01660, SACI_RS01665, SACI_RS01670, SACI_RS01675, SACI_RS01680, SACI_RS01685, SACI_RS01690, Saci_0346, SACI_RS08000, trm10, SACI_RS08010, SACI_RS10665 -> Mixed, incl. Methanogenesis, and tRNA wobble position uridine thiolation
hdrB, SACI_RS01595, SACI_RS01600, hdrA, SACI_RS01610, hdrC, SACI_RS01640, SACI_RS01645, SACI_RS01650, SACI_RS01660, SACI_RS01665, SACI_RS01670, SACI_RS01675, SACI_RS01680, SACI_RS01685, SACI_RS01690, Saci_0346, SACI_RS10665 -> Mixed, incl. Methanogenesis, and DsrE/DsrF-like family
hdrB, SACI_RS01595, SACI_RS01600, hdrA, SACI_RS01610, hdrC, SACI_RS01670, SACI_RS01675, SACI_RS01680, SACI_RS01685, SACI_RS01690, Saci_0346, SACI_RS10665 -> Mixed, incl. Methanogenesis, and Biotinyl protein ligase (BPL) and lipoyl protein ligase (LPL), catalytic domain
hdrB, SACI_RS01595, hdrA, SACI_RS01610, hdrC -> Methanogenesis
SACI_RS01670, SACI_RS01675, SACI_RS01680, SACI_RS01685, SACI_RS01690 -> Duplicated hybrid motif, and Elp3/MiaA/NifB-like, radical SAM core domain
SACI_RS01640, SACI_RS01645, SACI_RS01650, SACI_RS01660, SACI_RS01665 -> DsrE/DsrF-like family, and Thioredoxin domain
SACI_RS07025, SACI_RS07030, SACI_RS07035, SACI_RS07040, SACI_RS12070, SACI_RS07050 -> Mixed, incl. DsrE/DsrF/DrsH-like family, and Phosphate transport system protein PhoU
SACI_RS00080, SACI_RS00085, SACI_RS00090, cobT, SACI_RS00100, SACI_RS01925, cobM, SACI_RS01935, cbiT, cbiD, SACI_RS01950, SACI_RS01955, SACI_RS01960, cbiG, SACI_RS01970, SACI_RS01975, SACI_RS01980, SACI_RS01985, SACI_RS01990, SACI_RS01995, cobD, cobS, cobQ, SACI_RS03400, SACI_RS03715, gluTR, alaD, hemL, pbg, SACI_RS03740, cbiA, cbiX, cobA, SACI_RS04555, SACI_RS05815, SACI_RS05820, SACI_RS05825, SACI_RS07490, SACI_RS08655, SACI_RS08660, SACI_RS08665, SACI_RS08670, SACI_RS08675, tsaA, cysH, SACI_RS10620, SACI_RS10625, SACI_RS10630, uroM, sir, SACI_RS10645, sat, SACI_RS10655, SACI_RS11240, btuF, SACI_RS11475 -> Mixed, incl. Tetrapyrrole biosynthetic process, and Sulfur metabolism
SACI_RS00080, SACI_RS00085, SACI_RS00090, cobT, SACI_RS00100, cobM, SACI_RS01935, cbiT, cbiD, SACI_RS01950, SACI_RS01955, SACI_RS01960, cbiG, cobD, cobS, cobQ, SACI_RS03400, SACI_RS03715, gluTR, alaD, hemL, pbg, SACI_RS03740, cbiA, cbiX, cobA, SACI_RS04555, SACI_RS05815, SACI_RS05820, SACI_RS05825, SACI_RS07490, SACI_RS08655, SACI_RS08660, SACI_RS08665, SACI_RS08670, SACI_RS08675, tsaA, cysH, SACI_RS10620, SACI_RS10625, SACI_RS10630, uroM, sir, SACI_RS10645, sat, SACI_RS10655, SACI_RS11240, btuF, SACI_RS11475 -> Tetrapyrrole biosynthetic process, and Sulfur metabolism
SACI_RS00080, SACI_RS00085, SACI_RS00090, cobT, SACI_RS00100, cobM, SACI_RS01935, cbiT, cbiD, SACI_RS01950, SACI_RS01955, SACI_RS01960, cbiG, cobD, cobS, cobQ, SACI_RS03715, gluTR, alaD, hemL, pbg, SACI_RS03740, cbiA, cbiX, cobA, SACI_RS04555, SACI_RS05815, SACI_RS05820, SACI_RS05825, SACI_RS07490, SACI_RS08655, SACI_RS08660, SACI_RS08665, SACI_RS08670, SACI_RS08675, tsaA, uroM, SACI_RS11240, btuF, SACI_RS11475 -> Porphyrin and chlorophyll metabolism, and Periplasmic binding protein
cobM, SACI_RS01935, cbiT, cbiD, SACI_RS01950, SACI_RS01955, SACI_RS01960, cbiG, cobD, cobS, cobQ, SACI_RS03715, gluTR, alaD, hemL, pbg, SACI_RS03740, cbiA, cbiX, cobA, SACI_RS05815, SACI_RS05820, SACI_RS05825, SACI_RS07490, SACI_RS08655, SACI_RS08660, SACI_RS08665, SACI_RS08670, SACI_RS08675, tsaA, uroM, SACI_RS11240, btuF, SACI_RS11475 -> Porphyrin and chlorophyll metabolism, and Periplasmic binding protein
cobM, SACI_RS01935, cbiT, cbiD, SACI_RS01950, SACI_RS01955, SACI_RS01960, cbiG, cobD, cobS, cobQ, SACI_RS03715, gluTR, alaD, hemL, pbg, SACI_RS03740, cbiA, cbiX, cobA, SACI_RS05815, SACI_RS05820, SACI_RS05825, tsaA, uroM, SACI_RS11240, btuF, SACI_RS11475 -> Porphyrin and chlorophyll metabolism
cobM, SACI_RS01935, cbiT, cbiD, SACI_RS01950, SACI_RS01955, SACI_RS01960, cbiG, cobD, cobS, cobQ, SACI_RS03715, gluTR, alaD, hemL, pbg, SACI_RS03740, cbiA, cbiX, cobA, uroM, SACI_RS11240, SACI_RS11475 -> Porphyrin and chlorophyll metabolism
cobM, SACI_RS01935, cbiT, cbiD, SACI_RS01950, SACI_RS01955, SACI_RS01960, cbiG, cobD, cobQ, cbiA -> Cobalamin metabolic process
cobM, SACI_RS01935, cbiT, cbiD, SACI_RS01950, cbiG -> Corrin metabolic process, and Tetrapyrrole methylase
gluTR, alaD, hemL, pbg, SACI_RS03740 -> Protoporphyrinogen IX metabolic process
SACI_RS01490, SACI_RS01855, ahcY, ilvA, SACI_RS03960, metE, SACI_RS04640, thrB, SACI_RS04885, asd, SACI_RS06755, thrC, cysM, hdh -> Threonine metabolic process, and Cysteine and methionine metabolism
SACI_RS05815, SACI_RS05820, SACI_RS05825, tsaA, btuF -> Periplasmic binding protein, and Transporter complex
thrB, asd, SACI_RS06755, thrC, hdh -> Threonine biosynthetic process
SACI_RS08655, SACI_RS08660, SACI_RS08665, SACI_RS08670, SACI_RS08675 -> Mixed, incl. ABC transporter, CbiO/EcfA subunit, and Transporter complex
SACI_RS00080, SACI_RS00085, SACI_RS00090, cobT, SACI_RS00100, SACI_RS04555 -> Mixed, incl. DNA methylase, N-6 adenine-specific, conserved site, and N-acetylneuraminate metabolic process
cysH, SACI_RS10620, SACI_RS10625, sir, SACI_RS10645 -> Phosphoadenylyl-sulfate reductase (thioredoxin) activity, and Transsulfuration
SACI_RS01975, SACI_RS01980, SACI_RS01985, SACI_RS01990, SACI_RS01995 -> Uncharacterized
Saci_0139, SACI_RS03015, SACI_RS04725, SACI_RS04730, SACI_RS04735, SACI_RS04740, arnR1, flaJ, SACI_RS05590, arlH, SACI_RS05600, SACI_RS05605, SACI_RS05610, SACI_RS05615, SACI_RS05620, arnR, arnS, xerA, SACI_RS07115, SACI_RS07120, upsX, SACI_RS07130, upsF, upsA, SACI_RS07150, SACI_RS07155, SACI_RS07160, SACI_RS07420, hjc, SACI_RS11200, SACI_RS11210, SACI_RS11215, SACI_RS11220, SACI_RS12130 -> Mixed, incl. Cilium, and Type II/IV secretion system protein
SACI_RS03015, xerA, SACI_RS07115, SACI_RS07120, upsX, SACI_RS07130, upsF, upsA, SACI_RS07150, SACI_RS07155, SACI_RS07160, SACI_RS07420, hjc -> Mixed, incl. Type II/IV secretion system protein, and DNA recombination
SACI_RS07115, SACI_RS07120, upsX, SACI_RS07130, upsF, upsA -> Mixed, incl. Flagellin/pilin, N-terminal, and Type II/IV secretion system protein
Saci_0139, arnR1, flaJ, SACI_RS05590, arlH, SACI_RS05600, SACI_RS05605, SACI_RS05610, SACI_RS05615, SACI_RS05620, arnR, arnS, SACI_RS11200, SACI_RS11210, SACI_RS11215, SACI_RS11220, SACI_RS12130 -> Mixed, incl. Cilium, and Activator
arnR1, flaJ, SACI_RS05590, arlH, SACI_RS05600, SACI_RS05605, SACI_RS05610, SACI_RS05615, SACI_RS05620, arnR, arnS -> Mixed, incl. Cilium, and Activator
flaJ, SACI_RS05590, arlH, SACI_RS05600, SACI_RS05605 -> Cilium, and Flagellin, archaea
Saci_0139, SACI_RS11200, SACI_RS11210, SACI_RS11215, SACI_RS11220, SACI_RS12130 -> Mixed, incl. Type II/IV secretion system protein, and Type II secretion system (T2SS), protein F
SACI_RS01900, SACI_RS01905, SACI_RS01910, SACI_RS01915, SACI_RS01920, SACI_RS02510, SACI_RS02515, SACI_RS02520, SACI_RS02525, SACI_RS02530, SACI_RS12325, SACI_RS02535, SACI_RS02540, znuC, SACI_RS03500, SACI_RS03505, SACI_RS03515, SACI_RS03520, SACI_RS03525, SACI_RS03530, SACI_RS03535, SACI_RS04510, SACI_RS04515, SACI_RS04520, SACI_RS11620, panB, SACI_RS04805, SACI_RS04810, SACI_RS04820, SACI_RS04825, SACI_RS04905, SACI_RS06195, SACI_RS07315, SACI_RS07320, SACI_RS08105, SACI_RS08110, SACI_RS08115, SACI_RS08530, SACI_RS08745, SACI_RS08750, SACI_RS08755, SACI_RS08760, SACI_RS09200, SACI_RS09205, SACI_RS09460, SACI_RS09465, SACI_RS11995, SACI_RS09475, SACI_RS09480, SACI_RS09655, SACI_RS09660, SACI_RS09665, SACI_RS09670, SACI_RS11140, SACI_RS12125, SACI_RS11150, nosF -> Mixed, incl. ABC transporter-like, ATP-binding domain, and ABC-2 transporter
SACI_RS01900, SACI_RS01905, SACI_RS01910, SACI_RS01915, SACI_RS01920, SACI_RS02510, SACI_RS02515, SACI_RS02520, SACI_RS02525, SACI_RS02530, SACI_RS12325, SACI_RS02535, SACI_RS02540, znuC, SACI_RS03500, SACI_RS03505, SACI_RS03515, SACI_RS03520, SACI_RS03525, SACI_RS03530, SACI_RS03535, SACI_RS04510, SACI_RS04515, SACI_RS04520, SACI_RS11620, panB, SACI_RS04805, SACI_RS04810, SACI_RS04820, SACI_RS04825, SACI_RS04905, SACI_RS06195, SACI_RS07315, SACI_RS07320, SACI_RS08105, SACI_RS08110, SACI_RS08115, SACI_RS08530, SACI_RS09460, SACI_RS09465, SACI_RS11995, SACI_RS09475, SACI_RS09480, SACI_RS09655, SACI_RS09660, SACI_RS09665, SACI_RS09670, SACI_RS11140, SACI_RS12125, SACI_RS11150, nosF -> Mixed, incl. ABC transporter-like, ATP-binding domain, and ABC-2 transporter
SACI_RS01900, SACI_RS01905, SACI_RS01910, SACI_RS01915, SACI_RS01920, SACI_RS02510, SACI_RS02515, SACI_RS02520, SACI_RS02525, SACI_RS02530, SACI_RS12325, SACI_RS02535, SACI_RS02540, znuC, SACI_RS03500, SACI_RS03505, SACI_RS03515, SACI_RS03520, SACI_RS03525, SACI_RS03530, SACI_RS03535, SACI_RS04510, SACI_RS04515, SACI_RS04520, SACI_RS11620, panB, SACI_RS04805, SACI_RS04810, SACI_RS04820, SACI_RS04825, SACI_RS04905, SACI_RS06195, SACI_RS07315, SACI_RS07320, SACI_RS08105, SACI_RS08110, SACI_RS08115, SACI_RS08530, SACI_RS09655, SACI_RS09660, SACI_RS09665, SACI_RS09670, SACI_RS11140, SACI_RS12125, SACI_RS11150, nosF -> Mixed, incl. Glycoside transport, and ABC-2 transporter
SACI_RS01900, SACI_RS01905, SACI_RS01910, SACI_RS01915, SACI_RS01920, SACI_RS03500, SACI_RS03505, SACI_RS03515, SACI_RS03520, SACI_RS03525, SACI_RS03530, SACI_RS03535, SACI_RS04510, SACI_RS04515, SACI_RS04520, SACI_RS11620, panB, SACI_RS04805, SACI_RS04810, SACI_RS04820, SACI_RS04825, SACI_RS04905, SACI_RS06195, SACI_RS07315, SACI_RS07320, SACI_RS08105, SACI_RS08110, SACI_RS08115, SACI_RS08530, SACI_RS11140, SACI_RS12125, SACI_RS11150, nosF -> Mixed, incl. Glycoside transport, and ABC-2 transporter
SACI_RS01900, SACI_RS01905, SACI_RS01910, SACI_RS01915, SACI_RS01920, SACI_RS03500, SACI_RS03505, SACI_RS03515, SACI_RS03520, SACI_RS03525, SACI_RS03530, SACI_RS03535, SACI_RS04805, SACI_RS04810, SACI_RS04820, SACI_RS04825, SACI_RS04905, SACI_RS06195, SACI_RS07315, SACI_RS07320, SACI_RS08105, SACI_RS08110, SACI_RS08115, SACI_RS08530, SACI_RS11140, SACI_RS12125, SACI_RS11150, nosF -> Mixed, incl. Glycoside transport, and ABC-2 transporter
SACI_RS01900, SACI_RS01905, SACI_RS01910, SACI_RS01915, SACI_RS01920, SACI_RS03500, SACI_RS03505, SACI_RS04805, SACI_RS04810, SACI_RS04820, SACI_RS04825, SACI_RS04905, SACI_RS06195, SACI_RS07315, SACI_RS07320, SACI_RS08105, SACI_RS08110, SACI_RS08115, SACI_RS08530, SACI_RS11140, SACI_RS12125, SACI_RS11150, nosF -> Mixed, incl. Glycoside transport, and ABC-2 transporter
SACI_RS03500, SACI_RS03505, SACI_RS04805, SACI_RS04810, SACI_RS04820, SACI_RS04825, SACI_RS04905, SACI_RS06195, SACI_RS08105, SACI_RS08110, SACI_RS08115, SACI_RS08530, SACI_RS11140, SACI_RS12125, SACI_RS11150, nosF -> Mixed, incl. Glycoside transport, and ABC-2 family transporter protein
SACI_RS04805, SACI_RS04810, SACI_RS04820, SACI_RS04825, SACI_RS04905, SACI_RS06195, SACI_RS08530, SACI_RS11140, SACI_RS12125, SACI_RS11150, nosF -> Glycoside transport, and ABC-2 family transporter protein
SACI_RS04905, SACI_RS08530, SACI_RS11140, SACI_RS12125, SACI_RS11150, nosF -> ABC-2 family transporter protein, and Glycoside transport
